Lipopolysaccharide biosynthesis - Aeromonas simiae
KEGG pathway asim00540
Organism: Aeromonas simiae (Prokaryotes > Bacteria > other Gammaproteobacteria > Aeromonas)
The steps and any description are KEGG's general ones. This genome's genes are matched to them by orthology.
Class: Metabolism > Glycan biosynthesis and metabolism

## KDO2-lipid A biosynthesis, Raetz pathway, LpxL-LpxM type (module M00060, complete in this genome)
1) UDP-N-acetyl-alpha-D-glucosamine => UDP-3-O-(3-hydroxytetradecanoyl)-N-acetylglucosamine. (3R)-3-Hydroxytetradecanoyl-[acyl-carrier protein] + UDP-N-acetyl-alpha-D-glucosamine <=> Acyl-carrier protein + UDP-3-O-(3-hydroxytetradecanoyl)-N-acetylglucosamine (R04567, EC 2.3.1.129). Catalysed by UDP-N-acetylglucosamine acyltransferase: lpxA (FE240_11665).
2) UDP-3-O-(3-hydroxytetradecanoyl)-N-acetylglucosamine => UDP-3-O-(3-hydroxytetradecanoyl)-D-glucosamine. UDP-3-O-(3-hydroxytetradecanoyl)-N-acetylglucosamine + H2O <=> UDP-3-O-(3-hydroxytetradecanoyl)-D-glucosamine + Acetate (R04587, EC 3.5.1.108). Catalysed by UDP-3-O-[3-hydroxymyristoyl] N-acetylglucosamine deacetylase: lpxC (FE240_14195).
3) UDP-3-O-(3-hydroxytetradecanoyl)-D-glucosamine => UDP-2,3-bis(3-hydroxytetradecanoyl)glucosamine. UDP-3-O-(3-hydroxytetradecanoyl)-D-glucosamine + (3R)-3-Hydroxytetradecanoyl-[acyl-carrier protein] <=> UDP-2,3-bis(3-hydroxytetradecanoyl)glucosamine + Acyl-carrier protein (R04550, EC 2.3.1.191). Catalysed by UDP-3-O-[3-hydroxymyristoyl] glucosamine N-acyltransferase: lpxD (FE240_11675).
4) UDP-2,3-bis(3-hydroxytetradecanoyl)glucosamine => Lipid X. UDP-2,3-bis(3-hydroxytetradecanoyl)glucosamine + H2O <=> UMP + Lipid X (R04549, EC 3.6.1.54). Catalysed by UDP-2,3-diacylglucosamine hydrolase: lpxH (FE240_07385).
5) UDP-2,3-bis(3-hydroxytetradecanoyl)glucosamine + Lipid X => Lipid A disaccharide. UDP-2,3-bis(3-hydroxytetradecanoyl)glucosamine + Lipid X <=> UDP + Lipid A disaccharide (R04606, EC 2.4.1.182). Catalysed by lipid-A-disaccharide synthase: FE240_11660.
6) Lipid A disaccharide => 2,3,2'3'-Tetrakis(3-hydroxytetradecanoyl)-D-glucosaminyl-1,6-beta-D-glucosamine 1,4'-bisphosphate. ATP + Lipid A disaccharide <=> ADP + 2,3,2'3'-Tetrakis(3-hydroxytetradecanoyl)-D-glucosaminyl-1,6-beta-D-glucosamine 1,4'-bisphosphate (R04657, EC 2.7.1.130). Catalysed by tetraacyldisaccharide 4'-kinase: lpxK (FE240_08900).
7) 2,3,2'3'-Tetrakis(3-hydroxytetradecanoyl)-D-glucosaminyl-1,6-beta-D-glucosamine 1,4'-bisphosphate => 3-Deoxy-D-manno-octulosonyl-lipid IV(A). 2,3,2'3'-Tetrakis(3-hydroxytetradecanoyl)-D-glucosaminyl-1,6-beta-D-glucosamine 1,4'-bisphosphate + CMP-3-deoxy-D-manno-octulosonate <=> 3-Deoxy-D-manno-octulosonyl-lipid IV(A) + CMP (R04658, EC 2.4.99.12). Catalysed by 3-deoxy-D-manno-octulosonic-acid transferase: FE240_17480.
8) 3-Deoxy-D-manno-octulosonyl-lipid IV(A) => KDO2-lipid IVA. 3-Deoxy-D-manno-octulosonyl-lipid IV(A) + CMP-3-deoxy-D-manno-octulosonate <=> KDO2-lipid IVA + CMP (R05074, EC 2.4.99.13). Catalysed by 3-deoxy-D-manno-octulosonic-acid transferase: FE240_17480.
9) KDO2-lipid IVA => Lauroyl-KDO2-lipid IV(A). Dodecanoyl-[acyl-carrier protein] + KDO2-lipid IVA <=> Lauroyl-KDO2-lipid IV(A) + Acyl-carrier protein (R05146, EC 2.3.1.241). Catalysed by Kdo2-lipid IVA lauroyltransferase/acyltransferase: lpxL (FE240_01860).
10) Lauroyl-KDO2-lipid IV(A) => KDO2-lipid A. Tetradecanoyl-[acp] + Lauroyl-KDO2-lipid IV(A) <=> KDO2-lipid A + Acyl-carrier protein (R05075, EC 2.3.1.243). Catalysed by lauroyl-Kdo2-lipid IVA myristoyltransferase: msbB (FE240_04615), FE240_07685.

## Further reactions
  1-Dephospho-KDO2-lipid A => 1-PEtN-KDO2-lipid A. Phosphatidylethanolamine + 1-Dephospho-KDO2-lipid A <=> Diacylglycerol + 1-PEtN-KDO2-lipid A (R12202, EC 2.7.8.43). Catalysed by lipid A ethanolaminephosphotransferase: FE240_05565.
  3-Deoxy-D-manno-octulosonyl-lipid IV(A) => 4-O-Phospho-alpha-Kdo-(2->6)-lipid IVA. 3-Deoxy-D-manno-octulosonyl-lipid IV(A) + ATP <=> 4-O-Phospho-alpha-Kdo-(2->6)-lipid IVA + ADP (R09767, EC 2.7.1.166). Catalysed by 3-deoxy-D-manno-octulosonic acid kinase: FE240_00240.
  (9Z)-Hexadec-9-enoyl-KDO2-lipid IV(A) => Palmitoleoyl-myristoyl-KDO2-lipid A. Tetradecanoyl-[acp] + (9Z)-Hexadec-9-enoyl-KDO2-lipid IV(A) <=> Palmitoleoyl-myristoyl-KDO2-lipid A + Acyl-carrier protein (R12197, EC 2.3.1.243). Catalysed by lauroyl-Kdo2-lipid IVA myristoyltransferase: msbB, FE240_07685.
  KDO2-lipid A => KDO2-lipid A 1-diphosphate. di-trans,poly-cis-Undecaprenyl diphosphate + KDO2-lipid A <=> di-trans,poly-cis-Undecaprenyl phosphate + KDO2-lipid A 1-diphosphate (R11186, EC 2.7.4.29). Catalysed by Kdo2-lipid A phosphotransferase: FE240_03925, FE240_09805.
  KDO2-lipid A => KDO2-lipid A 1-(2-aminoethyl diphosphate). Phosphatidylethanolamine + KDO2-lipid A <=> Diacylglycerol + KDO2-lipid A 1-(2-aminoethyl diphosphate) (R11555, EC 2.7.8.43). Catalysed by lipid A ethanolaminephosphotransferase: FE240_05565.
  KDO2-lipid A 1-(2-aminoethyl diphosphate) => KDO2-lipid A 1,4'-bis(2-aminoethyl diphosphate). Phosphatidylethanolamine + KDO2-lipid A 1-(2-aminoethyl diphosphate) <=> Diacylglycerol + KDO2-lipid A 1,4'-bis(2-aminoethyl diphosphate) (R11557, EC 2.7.8.43). Catalysed by lipid A ethanolaminephosphotransferase: FE240_05565.
  Octadecanoyl-[acyl-carrier protein] + H. pylori KDO2-lipid IVA <=> Stearoyl-KDO2-lipid IVA + Acyl-carrier protein (R12193, EC 2.3.1.-). Catalysed by Kdo2-lipid IVA lauroyltransferase/acyltransferase: lpxL.
  3-Deoxy-D-manno-octulosonyl-lipid IV(A) + CMP-3-deoxy-D-manno-octulosonate <=> Di[3-deoxy-D-manno-octulosonyl]-lipid IV(A) + CMP (R06285, EC 2.4.99.13). Catalysed by 3-deoxy-D-manno-octulosonic-acid transferase: FE240_17480.

## Other genes on the map
  waaF (FE240_17485): lipopolysaccharide heptosyltransferase II [K02843; EC 2.4.99.24]

## Modules complete in this genome
  KDO2-lipid A biosynthesis, Raetz pathway, LpxL-LpxM type (M00060)
